Organism: Mus musculus (translated from human by orthology)
Evidence: text mining, prediction, high-throughput screens or automatic expansion of pathway diagrams; not curated as such by hand

Text-mined or predicted regulation:
1. Tbp (TATA-box-binding protein) induces transcription of [this gene product] [ExTRI; PMID 10672904, 10688640, 10896937, 11134347, 11316804, 11780067, 12192054, 16407318, 23884444, 8058785, 8524864, 8670810, 9203586]
2. Fos (Protein c-Fos) induces transcription of [this gene product] [ExTRI; PMID 1935903]
3. Jdp2 (Jun dimerization protein 2) induces transcription of [this gene product] [ExTRI; PMID 11250901]
4. Jun (Transcription factor Jun) induces transcription of [this gene product] [ExTRI, IntAct, DoRothEA confidence D; PMID 11316804]
5. Kat7 (Histone acetyltransferase KAT7) induces transcription of [this gene product] [ExTRI; PMID 16407318]
6. Skil (Ski-like protein) induces transcription of [this gene product] [ExTRI; PMID 9824161]
7. Sp1 induces transcription of [this gene product] [GEREDB; PMID 11112448]
8. Tp53 (Cellular tumor antigen p53) induces transcription of [this gene product] [ExTRI, GEREDB, PAZAR, DoRothEA confidence D; PMID 19638426]
9. Tp63 (Tumor protein 63) induces transcription of [this gene product] [ExTRI; PMID 24145187]
10. Transcription factors without a cited paper, each regulates transcription of [this gene product]: Ctcf, Egr1, Esr1, Foxa1, Gata2, Mitf, Prdm14, Sox2, Spi1, Stat1, Tfap2c, Vdr [PAZAR, DoRothEA confidence D]; Sox10 [ReMap, DoRothEA confidence D]

Target: Igfbp7
Identifier: E9Q5D9